Organism: Elysia chlorotica. Proteins placed by automatic annotation (unreviewed entries).

Sub-pathway: protein N(6)-(lipoyl)lysine from octanoyl-[acyl-carrier-protein]
Step 2 of 2: lipoyl synthase (EC 2.8.1.8). Genes: EGW08_008639 (A0A3S1A5Y1)
  [[Fe-S] cluster scaffold protein carrying a second [4Fe-4S](2+) cluster] + N(6)-octanoyl-L-lysyl-[protein] + 2 oxidized [2Fe-2S]-[ferredoxin] + 2 S-adenosyl-L-methionine + 4 H(+) = [[Fe-S] cluster scaffold protein] + N(6)-[(R)-dihydrolipoyl]-L-lysyl-[protein] + 4 Fe(3+) + 2 hydrogen sulfide + 2 5'-deoxyadenosine + 2 L-methionine + 2 reduced [2Fe-2S]-[ferredoxin] [RHEA:16585]

Not placed at a step:
Other members. Genes: EGW08_009938 (A0A433TLE1)

Pathway: protein lipoylation via endogenous pathway (protein modification) in Elysia chlorotica.
